Benzoate degradation - Marinomonas arctica
KEGG pathway mard00362
Organism: Marinomonas arctica (Prokaryotes > Bacteria > other Gammaproteobacteria > Marinomonas)
Genes are placed on KEGG's reference pathway by orthology. The organism may not use every step.
Class: Metabolism > Xenobiotics biodegradation and metabolism

Reactions
2-Hydroxymuconate <=> gamma-Oxalocrotonate (R03966, EC 5.3.2.6). Catalysed by 4-oxalocrotonate tautomerase: IBG28_12140.
3-Oxoadipyl-CoA => Succinyl-CoA + Acetyl-CoA. Succinyl-CoA + Acetyl-CoA <=> CoA + 3-Oxoadipyl-CoA (R00829, EC 2.3.1.16, 2.3.1.174). Catalysed by acetyl-CoA acyltransferase: fadA (IBG28_13670); 3-oxoadipyl-CoA thiolase: pcaF (IBG28_06580).
3,4-Dihydroxybenzoate => 3-Carboxy-cis,cis-muconate. 3,4-Dihydroxybenzoate + Oxygen <=> 3-Carboxy-cis,cis-muconate (R01631, EC 1.13.11.3). Catalysed by protocatechuate 3,4-dioxygenase, beta subunit: IBG28_00325.
3,4-Dihydroxybenzoate => 4-Carboxy-2-hydroxymuconate semialdehyde. 3,4-Dihydroxybenzoate + Oxygen <=> 4-Carboxy-2-hydroxymuconate semialdehyde (R01632, EC 1.13.11.8). Catalysed by protocatechuate 4,5-dioxygenase, alpha chain: ligA (IBG28_02225), IBG28_02960; protocatechuate 4,5-dioxygenase, beta chain: IBG28_02230, IBG28_02965.
Parapyruvate => Pyruvate. Parapyruvate <=> 2 Pyruvate (R00008, EC 4.1.3.17). Catalysed by 4-hydroxy-4-methyl-2-oxoglutarate aldolase: IBG28_02945.
4-Hydroxybenzoate <=> 3,4-Dihydroxybenzoate. 4-Hydroxybenzoate + Oxygen + NADPH + H+ <=> 3,4-Dihydroxybenzoate + NADP+ + H2O (R01298, EC 1.14.13.2). Catalysed by p-hydroxybenzoate 3-monooxygenase: pobA (IBG28_18720).
4-Hydroxybenzoyl-CoA => 4-Hydroxybenzoate. 4-Hydroxybenzoyl-CoA + H2O <=> 4-Hydroxybenzoate + CoA (R01301, EC 3.1.2.23). Catalysed by 4-hydroxybenzoyl-CoA thioesterase: IBG28_06895.
3-Hydroxypimeloyl-CoA => 3-Oxopimeloyl-CoA. 3-Hydroxypimeloyl-CoA + NAD+ <=> 3-Oxopimeloyl-CoA + NADH + H+ (R05305, EC 1.1.1.35). Catalysed by 3-hydroxyacyl-CoA dehydrogenase / enoyl-CoA hydratase / 3-hydroxybutyryl-CoA epimerase / enoyl-CoA isomerase: fadB (IBG28_13675).
3-Oxopimeloyl-CoA => Glutaryl-CoA. 3-Oxopimeloyl-CoA + CoA <=> Glutaryl-CoA + Acetyl-CoA (R05586, EC 2.3.1.16). Catalysed by acetyl-CoA acyltransferase: fadA.
Crotonoyl-CoA => (S)-3-Hydroxybutanoyl-CoA. (S)-3-Hydroxybutanoyl-CoA <=> Crotonoyl-CoA + H2O (R03026, EC 4.2.1.17). Catalysed by enoyl-CoA hydratase: IBG28_06560; 3-hydroxyacyl-CoA dehydrogenase / enoyl-CoA hydratase / 3-hydroxybutyryl-CoA epimerase / enoyl-CoA isomerase: fadB.
(S)-3-Hydroxybutanoyl-CoA => Acetoacetyl-CoA. (S)-3-Hydroxybutanoyl-CoA + NADP+ <=> Acetoacetyl-CoA + NADPH + H+ (R01976, EC 1.1.1.157). Catalysed by 3-hydroxybutyryl-CoA dehydrogenase: paaC (IBG28_06570).
Acetoacetyl-CoA => Acetyl-CoA. 2 Acetyl-CoA <=> CoA + Acetoacetyl-CoA (R00238, EC 2.3.1.16, 2.3.1.9). Catalysed by acetyl-CoA C-acetyltransferase: IBG28_06790; acetyl-CoA acyltransferase: fadA.
Glutaconyl-1-CoA => Crotonoyl-CoA. Glutaconyl-1-CoA <=> Crotonoyl-CoA + CO2 (R03028, EC 1.3.8.6, 7.2.4.5). Catalysed by carboxybiotin decarboxylase: IBG28_17145.
2,3-Dihydroxybenzoate => 3-Carboxy-2-hydroxymuconate semialdehyde. 2,3-Dihydroxybenzoate + Oxygen <=> 3-Carboxy-2-hydroxymuconate semialdehyde (R01507, EC 1.13.11.14). Catalysed by 2,3-dihydroxy-p-cumate/2,3-dihydroxybenzoate 3,4-dioxygenase: IBG28_06015.
2-Hydroxy-2-hydropyrone-4,6-dicarboxylate => 2-Pyrone-4,6-dicarboxylate. 2-Hydroxy-2-hydropyrone-4,6-dicarboxylate + NAD+ <=> 2-Pyrone-4,6-dicarboxylate + NADH + H+ (R04278, EC 1.1.1.312). Catalysed by 2-hydroxy-4-carboxymuconate semialdehyde hemiacetal dehydrogenase: IBG28_02995.
2-Pyrone-4,6-dicarboxylate => (1E)-4-Oxobut-1-ene-1,2,4-tricarboxylate. 2-Pyrone-4,6-dicarboxylate + H2O <=> (1E)-4-Oxobut-1-ene-1,2,4-tricarboxylate (R04277, EC 3.1.1.57). Catalysed by 2-pyrone-4,6-dicarboxylate lactonase: IBG28_02955.
(1E)-4-Oxobut-1-ene-1,2,4-tricarboxylate => 4-Carboxy-4-hydroxy-2-oxoadipate. 4-Carboxy-4-hydroxy-2-oxoadipate <=> (1E)-4-Oxobut-1-ene-1,2,4-tricarboxylate + H2O (R04478, EC 4.2.1.83). Catalysed by 4-oxalmesaconate hydratase: IBG28_02940.
4-Carboxy-4-hydroxy-2-oxoadipate <=> Oxaloacetate + Pyruvate (R00350, EC 4.1.3.17). Catalysed by 4-hydroxy-4-methyl-2-oxoglutarate aldolase: IBG28_02945.
(1E)-4-Oxobut-1-ene-1,2,4-tricarboxylate <=> (1E,3E)-4-Hydroxybuta-1,3-diene-1,2,4-tricarboxylate (R07839, EC 5.3.2.8). Catalysed by 4-oxalomesaconate tautomerase: IBG28_02950.
2-Hydroxy-2-hydropyrone-4,6-dicarboxylate => 2-Pyrone-4,6-dicarboxylate. 2-Hydroxy-2-hydropyrone-4,6-dicarboxylate + NADP+ <=> 2-Pyrone-4,6-dicarboxylate + NADPH + H+ (R04279, EC 1.1.1.312). Catalysed by 2-hydroxy-4-carboxymuconate semialdehyde hemiacetal dehydrogenase: IBG28_02995.
